Organism: Boseaceae bacterium BT-24-1, genome GCA_025846845.1 (Alphaproteobacteria); 1 of 1 orthologous groups of one pathway present.

- Eda, 2-keto-3-deoxy-6-phosphogluconate aldolase (COG0800; EC 4.1.2.14): OIU35_14345 (MCV9937531.1, 214 aa)

Pathway or system: Entner-Doudoroff pathway.
